Pathway: Aminoacyl-tRNA biosynthesis - Pseudomonas tritici
KEGG pathway ptrt00970
Organism: Pseudomonas tritici (Prokaryotes > Bacteria > other Gammaproteobacteria > Pseudomonas)
Projected from a reference pathway through KEGG orthologs, so not all of it need apply to this organism.
Class: Genetic Information Processing > Translation

Reactions
  L-Tyrosine => L-Tyrosyl-tRNA(Tyr). ATP + L-Tyrosine + tRNA(Tyr) <=> AMP + Diphosphate + L-Tyrosyl-tRNA(Tyr) (R02918, EC 6.1.1.1). Catalysed by tyrosyl-tRNA synthetase: tyrS (HU722_0026735).
  L-Alanine => L-Alanyl-tRNA. ATP + L-Alanine + tRNA(Ala) <=> AMP + Diphosphate + L-Alanyl-tRNA (R03038, EC 6.1.1.7). Catalysed by alanyl-tRNA synthetase: alaS (HU722_0022665).
  L-Arginine => L-Arginyl-tRNA(Arg). ATP + L-Arginine + tRNA(Arg) <=> AMP + Diphosphate + L-Arginyl-tRNA(Arg) (R03646, EC 6.1.1.19). Catalysed by arginyl-tRNA synthetase: argS (HU722_0002920).
  L-Asparaginyl-tRNA(Asn) => L-Aspartyl-tRNA(Asn). L-Asparaginyl-tRNA(Asn) + L-Glutamate + Orthophosphate + ADP <=> L-Aspartyl-tRNA(Asn) + L-Glutamine + ATP + H2O (R04212, EC 6.3.5.6). Catalysed by aspartyl-tRNA(Asn)/glutamyl-tRNA(Gln) amidotransferase subunit A: HU722_0018640, gatA (HU722_0005530), HU722_0006575; aspartyl-tRNA(Asn)/glutamyl-tRNA(Gln) amidotransferase subunit B: gatB (HU722_0005525); aspartyl-tRNA(Asn)/glutamyl-tRNA(Gln) amidotransferase subunit C: gatC (HU722_0005535).
  L-Cysteine => L-Cysteinyl-tRNA(Cys). ATP + L-Cysteine + tRNA(Cys) <=> AMP + Diphosphate + L-Cysteinyl-tRNA(Cys) (R03650, EC 6.1.1.16). Catalysed by cysteinyl-tRNA synthetase: cysS (HU722_0018225).
  L-Glutamine => Glutaminyl-tRNA. ATP + L-Glutamine + tRNA(Gln) <=> AMP + Diphosphate + Glutaminyl-tRNA (R03652, EC 6.1.1.18). Catalysed by glutaminyl-tRNA synthetase: HU722_0018230.
  Glutaminyl-tRNA => L-Glutamyl-tRNA(Gln). Glutaminyl-tRNA + L-Glutamate + Orthophosphate + ADP <=> L-Glutamyl-tRNA(Gln) + L-Glutamine + ATP + H2O (R03905, EC 6.3.5.7). Catalysed by aspartyl-tRNA(Asn)/glutamyl-tRNA(Gln) amidotransferase subunit A: HU722_0018640, gatA, HU722_0006575; aspartyl-tRNA(Asn)/glutamyl-tRNA(Gln) amidotransferase subunit B: gatB; aspartyl-tRNA(Asn)/glutamyl-tRNA(Gln) amidotransferase subunit C: gatC.
  Glycine => Glycyl-tRNA(Gly). ATP + Glycine + tRNA(Gly) <=> AMP + Diphosphate + Glycyl-tRNA(Gly) (R03654, EC 6.1.1.14). Catalysed by glycyl-tRNA synthetase alpha chain: glyQ (HU722_0001065); glycyl-tRNA synthetase beta chain: glyS (HU722_0001060).
  L-Histidine => L-Histidyl-tRNA(His). ATP + L-Histidine + tRNA(His) <=> AMP + Diphosphate + L-Histidyl-tRNA(His) (R03655, EC 6.1.1.21). Catalysed by histidyl-tRNA synthetase: hisS (HU722_0024140).
  L-Isoleucine => L-Isoleucyl-tRNA(Ile). ATP + L-Isoleucine + tRNA(Ile) <=> AMP + Diphosphate + L-Isoleucyl-tRNA(Ile) (R03656, EC 6.1.1.5). Catalysed by isoleucyl-tRNA synthetase: ileS (HU722_0005040).
  L-Leucine => L-Leucyl-tRNA. ATP + L-Leucine + tRNA(Leu) <=> AMP + Diphosphate + L-Leucyl-tRNA (R03657, EC 6.1.1.4). Catalysed by leucyl-tRNA synthetase: leuS (HU722_0025970).
  L-Lysine => L-Lysyl-tRNA. ATP + L-Lysine + tRNA(Lys) <=> AMP + Diphosphate + L-Lysyl-tRNA (R03658, EC 6.1.1.6). Catalysed by lysyl-tRNA synthetase, class II: lysS (HU722_0007205).
  L-Methionine => L-Methionyl-tRNA. ATP + L-Methionine + tRNA(Met) <=> AMP + Diphosphate + L-Methionyl-tRNA (R03659, EC 6.1.1.10). Catalysed by methionyl-tRNA synthetase: metG (HU722_0006965).
  L-Methionyl-tRNA + 10-Formyltetrahydrofolate <=> Tetrahydrofolate + N-Formylmethionyl-tRNA (R03940, EC 2.1.2.9). Catalysed by methionyl-tRNA formyltransferase: fmt (HU722_0001095).
  L-Phenylalanine => L-Phenylalanyl-tRNA(Phe). ATP + L-Phenylalanine + tRNA(Phe) <=> AMP + Diphosphate + L-Phenylalanyl-tRNA(Phe) (R03660, EC 6.1.1.20). Catalysed by phenylalanyl-tRNA synthetase alpha chain: pheS (HU722_0019190); phenylalanyl-tRNA synthetase beta chain: pheT (HU722_0019185).
  L-Proline => L-Prolyl-tRNA(Pro). ATP + L-Proline + tRNA(Pro) <=> AMP + Diphosphate + L-Prolyl-tRNA(Pro) (R03661, EC 6.1.1.15). Catalysed by prolyl-tRNA synthetase: HU722_0023815.
  L-Serine => L-Seryl-tRNA(Ser). ATP + L-Serine + tRNA(Ser) <=> AMP + Diphosphate + L-Seryl-tRNA(Ser) (R03662, EC 6.1.1.11). Catalysed by seryl-tRNA synthetase: serS (HU722_0017845).
  L-Threonine => L-Threonyl-tRNA(Thr). ATP + L-Threonine + tRNA(Thr) <=> AMP + Diphosphate + L-Threonyl-tRNA(Thr) (R03663, EC 6.1.1.3). Catalysed by threonyl-tRNA synthetase: thrS (HU722_0019210).
  L-Tryptophan => L-Tryptophanyl-tRNA(Trp). ATP + L-Tryptophan + tRNA(Trp) <=> AMP + Diphosphate + L-Tryptophanyl-tRNA(Trp) (R03664, EC 6.1.1.2). Catalysed by tryptophanyl-tRNA synthetase: HU722_0005410.
  L-Valine => L-Valyl-tRNA(Val). ATP + L-Valine + tRNA(Val) <=> AMP + Diphosphate + L-Valyl-tRNA(Val) (R03665, EC 6.1.1.9). Catalysed by valyl-tRNA synthetase: HU722_0006475.
  L-Aspartate => L-Aspartyl-tRNA(Asp). tRNA(Asp) + L-Aspartate + ATP <=> L-Aspartyl-tRNA(Asp) + Diphosphate + AMP (R05577, EC 6.1.1.12). Catalysed by aspartyl-tRNA synthetase: aspS (HU722_0023460).
  L-Glutamate => L-Glutamyl-tRNA(Glu). tRNA(Glu) + L-Glutamate + ATP <=> L-Glutamyl-tRNA(Glu) + Diphosphate + AMP (R05578, EC 6.1.1.17). Catalysed by glutamyl-tRNA synthetase: gltX (HU722_0019520).
  L-Serine => L-Seryl-tRNA(Sec). ATP + L-Serine + tRNA(Sec) <=> AMP + Diphosphate + L-Seryl-tRNA(Sec) (R08218, EC 6.1.1.11). Catalysed by seryl-tRNA synthetase: serS.

Other genes on the map
  HU722_0019505: tRNA-Ala [K14218]
  HU722_0019515: tRNA-Ala [K14218]
  HU722_0001600: tRNA-Ala [K14218]
  HU722_0004565: tRNA-Ala [K14218]
  HU722_0010495: tRNA-Ala [K14218]
  HU722_0024850: tRNA-Ala [K14218]
  HU722_0026720: tRNA-Ala [K14218]
  HU722_0018520: tRNA-Arg [K14219]
  HU722_0022640: tRNA-Arg [K14219]
  HU722_0022645: tRNA-Arg [K14219]
  HU722_0001965: tRNA-Arg [K14219]
  HU722_0022615: tRNA-Arg [K14219]
  HU722_0005115: tRNA-Asn [K14220]
  HU722_0020060: tRNA-Asn [K14220]
  HU722_0010255: tRNA-Asp [K14221]
  HU722_0010280: tRNA-Asp [K14221]
  HU722_0019365: tRNA-Asp [K14221]
  HU722_0019370: tRNA-Asp [K14221]
  HU722_0015885: tRNA-Cys [K14222]
  HU722_0004855: tRNA-Gln [K14223]
  HU722_0010145: tRNA-Glu [K14224]
  HU722_0010155: tRNA-Glu [K14224]
  HU722_0019500: tRNA-Glu [K14224]
  HU722_0019510: tRNA-Glu [K14224]
  HU722_0010150: tRNA-Gly [K14225]
  HU722_0010160: tRNA-Gly [K14225]
  HU722_0011360: tRNA-Gly [K14225]
  HU722_0026685: tRNA-Gly [K14225]
  HU722_0008180: tRNA-Gly [K14225]
  HU722_0018505: tRNA-His [K14226]
  HU722_0018515: tRNA-His [K14226]
  HU722_0001595: tRNA-Ile [K14227]
  HU722_0004560: tRNA-Ile [K14227]
  HU722_0010490: tRNA-Ile [K14227]
  HU722_0024855: tRNA-Ile [K14227]
  HU722_0026725: tRNA-Ile [K14227]
  HU722_0003560: tRNA-Leu [K14228]
  HU722_0003565: tRNA-Leu [K14228]
  HU722_0018510: tRNA-Leu [K14228]
  HU722_0015720: tRNA-Leu [K14228]
  HU722_0024255: tRNA-Leu [K14228]
  HU722_0025070: tRNA-Leu [K14228]
  HU722_0005125: tRNA-Lys [K14229]
  HU722_0023390: tRNA-Lys [K14229]
  HU722_0023830: tRNA-Met [K14230]
  HU722_0023835: tRNA-Met [K14230]
  HU722_0025065: tRNA-Met [K14230]
  HU722_0004725: tRNA-Met [K14230]
  HU722_0026985: tRNA-Ile [K14230]
  HU722_0002520: tRNA-Phe [K14231]
  HU722_0019170: tRNA-Pro [K14232]
  HU722_0005120: tRNA-Pro [K14232]
  HU722_0005130: tRNA-Pro [K14232]
  HU722_0022650: tRNA-Ser [K14233]
  HU722_0022205: tRNA-Ser [K14233]
  HU722_0008360: tRNA-Ser [K14233]
  HU722_0017680: tRNA-Ser [K14233]
  HU722_0026680: tRNA-Thr [K14234]
  HU722_0002455: tRNA-Thr [K14234]
  HU722_0005195: tRNA-Thr [K14234]
  HU722_0026675: tRNA-Trp [K14235]
  HU722_0026690: tRNA-Tyr [K14236]
  HU722_0019375: tRNA-Val [K14237]
  HU722_0010250: tRNA-Val [K14237]
  HU722_0010275: tRNA-Val [K14237]
  HU722_0019355: tRNA-Val [K14237]
